Protein lipoylation via endogenous pathway in Nocardia nova

Class: Protein modification. Proteins placed by automatic annotation (unreviewed entries).

Sub-pathway: protein N(6)-(lipoyl)lysine from octanoyl-[acyl-carrier-protein]
Step 1 of 2: lipoyl(octanoyl) transferase (EC 2.3.1.181). Genes: lipB (C5F51_20375, A0A2S6A2V4)
  octanoyl-[ACP] + L-lysyl-[protein] = N(6)-octanoyl-L-lysyl-[protein] + holo-[ACP] + H(+) [RHEA:17665]
Step 2 of 2: lipoyl synthase (EC 2.8.1.8). Genes: lipA (C5F51_09040, A0A2S6ABA2)
  [[Fe-S] cluster scaffold protein carrying a second [4Fe-4S](2+) cluster] + N(6)-octanoyl-L-lysyl-[protein] + 2 oxidized [2Fe-2S]-[ferredoxin] + 2 S-adenosyl-L-methionine + 4 H(+) = [[Fe-S] cluster scaffold protein] + N(6)-[(R)-dihydrolipoyl]-L-lysyl-[protein] + 4 Fe(3+) + 2 hydrogen sulfide + 2 5'-deoxyadenosine + 2 L-methionine + 2 reduced [2Fe-2S]-[ferredoxin] [RHEA:16585]
